Citric Acid Cycle in Paenibacillus xylanexedens
Subsystem of KBase model GCF_001908275.1, a genome-scale metabolic model of Paenibacillus xylanexedens. It holds 3 reactions and 4 genes.
The model file names no subsystems; reactions are grouped by the subsystem or pathway that their identifiers have in BiGG, VMH, KEGG or MetaCyc, so a group may be only a fragment of its pathway.

- Fumarate + 2-Demethylmenaquinol 8 ⇌ Succinate + 2-Demethylmenaquinone 8 in the cytosol. fumarate reductase (EC 1.3.99.1), encoded by sdhA or BS614_RS28115 or (sdhB and sdhA).
- Fumarate + Menaquinol 8 ⇌ Succinate + Menaquinone 8 in the cytosol. fumarate reductase (EC 1.3.99.1), encoded by sdhA or BS614_RS28115 or (sdhB and sdhA).
- L-Malate + Menaquinone 8 → Oxaloacetate + Menaquinol 8 in the cytosol. Malate dehydrogenase (menaquinone 8 as acceptor) (EC 1.1.99.16), encoded by BS614_RS02485.

Genes: sdhA, BS614_RS28115, sdhB, BS614_RS02485